Protein modification > methylation > type-I arginine N-methyltransferase (PRMT10)
Quercus lobata, MapMan bin assignment (PLAZA 5.0)

Identifier: 18.10.2
Parent bin: Protein modification > methylation

Genes assigned to this bin (1):
- PRMT10 (protein arginine methyltransferase 10)
